Target: TRAV10
Organism: Homo sapiens
Evidence: text mining, prediction, high-throughput screens or automatic expansion of pathway diagrams; not curated as such by hand
Identifier: A0A0B4J240
Protein name: T cell receptor alpha variable 10

Text-mined or predicted regulation:
- Transcription factors without a cited paper, each regulates transcription of TRAV10: CTCF [PAZAR, DoRothEA confidence D]

Intercellular roles and location: plasma membrane, receptor